DTDP-L-rhamnose biosynthesis in Neoasaia chiangmaiensis

Class: Carbohydrate biosynthesis. Proteins placed by automatic annotation (unreviewed entries).

Member: dTDP-4-dehydrorhamnose 3,5-epimerase (EC 5.1.3.13). Genes: A0U93_08555 (A0A1U9KQC1)
  dTDP-4-dehydro-6-deoxy-alpha-D-glucose = dTDP-4-dehydro-beta-L-rhamnose [RHEA:16969]
Member: dTDP-4-dehydrorhamnose reductase (EC 1.1.1.133). Genes: A0U93_08550 (A0A1U9KQ66)
  dTDP-beta-L-rhamnose + NADP(+) = dTDP-4-dehydro-beta-L-rhamnose + NADPH + H(+) [RHEA:21796]
